One subsystem of Mouse-GEM, a genome-scale metabolic model of Mus musculus, version 2.1.0: 1652 reactions (part 1 of 2).

Boundary reactions, extracellular, both ways: 1-Acyl Phosphoglycerol; fatty acid 9-cis-retinol; adrenic acid; eicosanoate; arachidonate; ATP; Beta-Tocopherol; DPA; ceramide-1P pool; DHA; 1,2-diacylglycerol-LD-TAG pool; (4Z,7Z,10Z,13Z,16Z)-DPA; dihomo-gamma-linolenate; omega-3-arachidonic acid; elaidate; Ley Glycolipid; (S)-Glycerate; glycogenin G4G7; Glycogen, Structure 4 (Glycogenin-1,6-{2[1,4-Glc], [1,4-Glc]}); Glycogen, Structure 5 (Glycogenin-2[1,4-Glc]); palmitate; palmitolate; cerotic acid; histamine; margaric acid; lignocerate; (6Z,9Z)-octadecadienoic acid; gamma-linolenate; 2-lysolecithin pool; 1-acylglycerol-3P pool; nervonic acid; stearate; oleate; PC-LD pool; PE-LD pool; PG-CL pool; (3S)-phytanic acid; PS-LD pool; pentadecylic acid; retinyl-ester; 9-cis-retinol; 11-cis-retinol; stearidonic acid; TAG-VLDL pool; (6Z,9Z,12Z,15Z,18Z,21Z)-THA; (9Z,12Z,15Z,18Z,21Z)-TPA; (6Z,9Z,12Z,15Z,18Z)-TPA; (9Z,12Z,15Z,18Z)-TTA; EPA; myristic acid; cis-vaccenic acid; Cholesterol Ester; cholesterol-ester pool; cholest-5-ene-3beta,7alpha,24(S)-triol; cholest-5-ene-3beta,7alpha,25-triol; cholest-5-ene-3beta,7alpha,27-triol; 4-aminobutanal; 6-[(1S,2R)-1,2-dihydroxy-3-triphosphooxypropyl]-7,8-dihydropterin; CTP; dGMP; dGTP; glycerone; DHAP; dTMP; dTTP; FAD; formaldehyde; glucose-1-phosphate; isomaltose; 3-keto-beta-D-galactose; lactose-6-phosphate; 3-ketolactose; gamma-glutamyl-beta-cyanoalanine; uroporphyrinogen I; coproporphyrinogen I; gamma-glutamyl-3-aminopropiononitrile; GM2; GM1; PRPP; UDP-glucose; prostaglandin H2; prostaglandin I2; CDP; dTDP; L-3-cyanoalanine; antichymotrypsin; antitrypsin; apoA1; fibrinogen; haptoglobin; plasminogen; prothrombin; [apotransferin]; chitobiose; taurolithocholate; glycolithocholate; tauroursodeoxycholate; glycoursodeoxycholate; sulfochenodeoxycholate; Gm4-Pool; glutathionyl-leukotriene C4; S-glutathionyl-2-4-dinitrobenzene; S-glutathionyl-ethacrynic acid; lithocholate; ursodeoxycholate; sulfoglycolithocholate; sulfotaurolithocholate; reverse triiodthyronine; prostaglandin A1; prostaglandin A2; prostaglandin B1; prostaglandin B2; prostaglandin C1; prostaglandin C2; prostaglandin D1; prostaglandin D3; prostaglandin E3; prostaglandin F1alpha; prostaglandin F2beta; prostaglandin G2; malonyl-CoA; eicosanoyl-CoA; CoA; 3-oxodocosanoyl-CoA; spermine monoaldehyde; spermidine monoaldehyde 2; spermidine dialdehyde; hypothiocyanite; spermidine monoaldehyde 1; maltopentaose; beta-casomorphin; beta-casomorphin (1-6); neocasomorphin; neocasomorphin (1-5); apelin-13; apelin-(1-12); maltoheptaose; maltononaose; cyanosulfurous acid anion; Cyanate; 2,3-cyclic-UMP; 3-UMP; kinetensin; kinetensin 1-7; kinetensin 1-8; neuromedin N; neuromedin N(1-4); kinetensin 1-3; kinetensin 4-8; N-acetyl-seryl-aspartyl-lysyl-proline.

Boundary reactions, extracellular, both ways: N-acetyl-seryl-aspartate; lysyl-proline; hypochlorite; nitryl-chloride; gamma-CEHC-glucuronide; gamma-carboxyethyl-hydroxychroman; UDP-galactose; ceramide pool; D-galactosyl-N-acylsphingosine; alloxan; CDP-ethanolamine; 1,2-Diacyl-Sn-Glycerol (Didodecanoyl, N-C12:0); alpha-CEHC-glucuronide; 3-carboxy-alpha-chromanol; hepoxilin A3; 3-Hydroxy Butyryl Carnitine; 3-Hydroxydodecanoylcarnitine; 3-Hydroxydecanoylcarnitine; 3-Hydroxyhexadecenoylcarnitine; 3-Hydroxyhexadecanoylcarnitine; 3-Hydroxy-Isovaleryl Carnitine; 3-Hydroxyoctadecadienoylcarnitine; 3-Hydroxyoctadecanoyl Carnitine; 3-Hydroxy-Octadecenoyl Carnitine; 3-Hydroxy-Tetradecanoyl Carnitine; 3-Hydroxy Tetradecenoyl-7-Carnitine; 3-Hydroxy Trans7,10-Hexadecadienoyl Carnitine; 3-Hydroxy Trans5,8Tetradecadienoyl Carnitine; Decenoyl Carnitine; Decanoyl Carnitine; Sebacoyl Carnitine; Dodecanedioyl Carnitine; hexadecanedioic acid mono-L-carnitine ester; malonyl-carnitine; O-butanoylcarnitine; Succinyl Carnitine; Tiglyl Carnitine; Glutaryl Carnitine; Hexanoyl Carnitine; Adipoyl Carnitine; Octenoyl Carnitine; L-octanoylcarnitine; Suberyl Carnitine; Dodecenoyl Carnitine; dodecanoylcarnitine; Decadienoyl Carnitine; cis-erucic acid; behenic acid; docosanedioic acid; Isovaleryl Carnitine; Tetradecadienoyl Carnitine; Tetradecenoyl Carnitine; benzo[a]pyrene; naphthalene; aflatoxin B1; trichloroethene; bromobenzene; 7,12-dimethylbenz[a]anthracene; 4-(n-nitrosomethylamino)-1-(3-pyridyl)-1-butanone; 1-nitronaphthalene; 1,1-dichloroethylene; 1,2-dibromoethane; trans-4-hydroxy-L-proline; cobamide-coenzyme; D-alanyl-D-alanine; Beta-Glucans; carnosine; 3alpha,12alpha-dihydroxy-5beta-cholanate; Beta Glucan-Glycocholate Complex; beta glucan-taurocholic acid complex; beta glucan-taurodeoxycholic acid complex; Glycyl-Glycine; Glycylsarcosine; Gums; guar gum-deoxyxholic acid complex; Guar Gum-Glycocholate Complex; guar gum-taurocholic acid complex; Leucyl-Glycine; Leucylleucine; Pectin; pectin-deoxycholic acid complex; Pectin-Glycocholate Complex; pectin-taurocholic acid complex; Psyllium; psillium-glycocholic acid complex; psyllium-taurocholic acid complex; psyllium-taurodeoxycholic acid complex; S-Sulfo-L-Cysteine; taurodeoxycholate; cysteamine; dephospho-CoA; FMN; hypotaurine; phosphopantetheine; pantetheine; ubiquinone; ubiquinol; 4-hydroxyphenylpyruvate; 3-methyl-2-oxobutyrate; 2-oxo-3-methylvalerate; 4-methyl-2-oxopentanoate; 5-methylthioadenosine; TAG-extraction; chylomicron; 5-oxoproline; SAH; AICAR; anthranilate; N-carbamoyl-L-aspartate; SMCFA-blood-pool; NEFA blood pool in; glucose; linoleate; linolenate; (3R)-phytanic acid; histidine; isoleucine; leucine; lysine; methionine; phenylalanine; threonine; tryptophan; valine; H2O; O2; VLDL; HDL; LDL; chylomicron remnant; VLDL remnant; HDL remnant; LDL remnant; NEFA blood pool out; CO2; alanine; asparagine; glutamine; tyrosine; cysteine; arginine; glycine; proline; serine; aspartate; glutamate; Pi; NH3; sulfate; urate.

Boundary reactions, extracellular, both ways: Fe2+; Na+; HCO3-; H+; zinc; K+; Ca2+; choline; ethanolamine; glycerol; acetate; ornithine; sulfite; phospholipids extracellular pool; methylimidazoleacetic acid; 4-aminobutyrate; dopamine; noradrenaline; 5-hydroxy-L-tryptophan; adrenaline; Fe3+; D-aspartate; D-alanine; ethanol; 5-formyl-THF; PNP; lactose; H2S; 1-methylnicotinamide; thiamin-P; thiamin-PPP; heme; dihydroneopterin; biotin; biocytin; heparan sulfate proteoglycan; keratan sulfate I; keratan sulfate I, degradation product 1; keratan sulfate II (core 2-linked); keratan sulfate II (core 4-linked); chondroitin sulfate A (GalNAc4S-GlcA) proteoglycan; chondroitin sulfate B - dermatan sulfate (IdoA2S-GalNAc4S) proteoglycan; chondroitin sulfate C (GalNAc6S-GlcA) proteoglycan; chondroitin sulfate D (GlcNAc6S-GlcA2S) proteoglycan; chondroitin sulfate E (GalNAc4,6diS-GlcA) proteoglycan; hyaluronate; hyaluronan biosynthesis, precursor 1; de-Fuc form of PA6; PA6; n2m2nmasn; sialyl-Tn antigen; disialyl-T antigen; estradiol-17beta 3-glucuronide; LPL; sarcosine; acetoacetate; pyruvate; (R)-3-hydroxybutanoate; L-lactate; D-lactate; mannose; xylitol; fructose; galactose; ADP-ribose; nicotinate; riboflavin; pyridoxine; pantothenate; folate; retinol; iodide; nitrite; chloride; alpha-tocopherol; alpha-tocotrienol; gamma-tocopherol; gamma-tocotrienol; ITP; dITP; hemoglobin; ascorbate; thiamin; hydrogen-cyanide; homoserine; lepidimoide; leukotriene F4; malonate; oxalate; chitin-component; lipoic acid; glucosamine; selenate; 2-acetyl-1-alkyl-sn-glycero-3-phosphocholine; 1-organyl-2-lyso-sn-glycero-3-phosphocholine; citrulline; apoC-lys; D-xylose; glycophosphatidylinositol-(GPI)-anchored-protein-precursor; 10-formyl-THF; 10-formyl-THF-glu(5); 10-formyl-THF-glu(6); 10-formyl-THF-glu(7); fatty acid pool; 13-cis-retinoyl-glucuronide; 24R,25-dihyoxyvitamin D2; (24R)-24,25-dihydroxycalciol; 4-nitrocatechol; 25-hydroxyvitamin D2; calcidiol; 2-hydroxybutyrate; 2-methylcitrate; 3,4-dihydroxyphenylethyleneglycol; L-dopa; cGMP; L-3-amino-isobutanoate; D-3-amino-isobutanoate; 4-hydroxy-debrisoquine; 4-hydroxyphenylacetate; isocaproic-aldehyde; 4-hydroxy-tolbutamide; 4-nitrophenyl-sulfate; 4-pyridoxate; 5-alpha-dihydrotestosterone; 5alpha-dihydrotestosterone-glucuronide; 5alpha-dihydrotestosterone-sulfate; pentaglutamyl-folate(DHF); 5-hydroxy-omeprazole; 5-methyl-THF; pentaglutamyl-folate(THF); hexaglutamyl-folate(DHF); 6beta-hydroxytestosterone; hexaglutamyl-folate(THF); heptaglutamyl-folate(DHF); heptaglutamyl-folate(THF); L-arabitol; acetaldehyde; acetone; type III A glycolipid; type IIIAb; N-acetylglucosamine; acetylcholine; sialyl(1,3)-sialyl(2,6)-galactosylgloboside; sialyl(2,3)-sialyl(2,6)-galactosylgloboside; 3,8-LD1; disialylgalactosylgloboside; VI3NeuAc-nLc6Cer; adenine; adenosine; ADP.

Boundary reactions, extracellular, both ways: ADP-ribose-2-phosphate; etiocholan-3alpha-ol-17-one 3-glucuronide; 1-alkyl-2-lysoglycerol-3-phosphocholine; AKG; beta-alanine; aldosterone; AMP; androsterone; androsterone-glucuronide; antipyrine; alpha-pinene-oxide; (+)-alpha-pinene; 20alpha-hydroxy-4-pregnen-3-one; aquacob(III)alamin; L-arabinose; bilirubin-bisglucuronoside; bilirubin-monoglucuronoside; bilirubin; cAMP; beta-carotene; (-)-trans-carveol; calcitroic acid; cys-gly; cholate; glycocholate; taurocholate; glycochenodeoxycholate; taurochenodeoxycholate; cholesterol; citrate; CMP; CO; coumarin; creatine; cytosine; L-carnitine; cortisol; corticosterone; cytidine; deoxycytidine; deoxyadenosine; 5-deoxyadenosine; debrisoquin; deoxyguanosine; dehydroascorbic acid; dehydroepiandrosterone sulfate; dihydrofolate; digalactosylceramidesulfate; deoxyinosine; edaravone; 2,6-dimethylheptanoyl-carnitine; dopamine-3-O-sulfate; deoxyribose; deoxyuridine; aflatoxin B1-exo-8,9-epoxide; ebastine; hydroxylated-ebastine; estradiol-17beta; 16-glucuronide-estriol; estrone-glucuronide; estrone 3-sulfate; formate; III3Fuc-nLc6Cer; Leb Glycolipid; fucacgalfucgalacglcgalgluside heparan sulfate; IV3NeuAc,III3Fuc-nLc4Cer; IV3Neu5Ac,III4Fuc-Lc4Cer; fucfuc132galacglcgal14acglcgalgluside heparan sulfate; fucfucfucgalacglc13galacglcgal14acglcgalgluside heparan sulfate; fucfucfucgalacglcgal14acglcgalgluside heparan sulfate; lacto-N-fucopentaosyl-III-ceramide; fucgalfucgalacglcgalgluside heparan sulfate; fucosyl-galactosylgloboside; 6-deoxy-L-galactose; gal-glcnac-gal-globoside; galfuc12gal14acglcgalgluside heparan sulfate; galgalfucfucgalacglcgalacglcgal14acglcgalgluside heparan sulfate; galgalgalthcrm heparan sulfate; globoside; GD1beta; (5-L-glutamyl)-L-amino acid; GD1c; GDP; betaine; glycerate; GMP; GP1c; GP1calpha; GQ1b; GQ1balpha; guanosine; GT1a; GSSG; GSH; GTP; guanine; H2O2; 4-hydroxy-17beta-estradiol; umbelliferone; 6-hydroxypaclitaxel; hypoxanthine; IDP; IMP; inositol; inosine; cystine; leukotriene A4; leukotriene B4; leukotriene C4; LTD4; leukotriene E4; limonene; maltose; maltotriose; methanol; L-metanephrine; 3-mercaptolactate-cysteine-disulfide; methylglyoxal; NAD+; NADP+; nicotinamide; nifedipine; hydroxy-nifedipine; NO; norepinephrine sulfate; O2-; 9-O-acetylated-GD3; 9-O-acetylated-GT3; hydroxide; omeprazole; (1R,2S)-naphthalene 1,2-oxide; [protein]-L-lysine; perillyl alcohol; phenylacetylglutamine; phylloquinone; progesterone; D-proline; prostaglandin D2; prostaglandin E1; prostaglandin E2; prostaglandin F2alpha; pyridoxamine; pyridoxal; ribitol; retinoate; retinoyl-glucuronide; ribose; D-serine; (S)-3-sulfolactate; sphingosylphosphorylcholine.

Boundary reactions, extracellular, both ways: sphinganine-1-phosphate; sphingosine-1-phosphate; serotonin; starch structure 1; starch structure 2; succinate; sucrose; D-tagatose; taurine; paclitaxel; thiocyanate; THF; thymine; thymidine; thyroxine; tolbutamide; trehalose; triiodothyronine; 3,5,3-triiodothyronine-4-sulfate; testosterone; testosterone glucuronide; testosterone sulfate; thiosulfate; thromboxane A2; tyramine-O-sulfate; UDP; UMP; uracil; urea; uridine; UTP; vitamin D2; vitamin D3; 12-hydroxydodecanoic acid; 14-hydroxytetradecanoic acid; 16-hydroxyhexadecanoic acid; 19-hydroxytestosterone; galactosylglycerol; maltodecaose; phenylacetylglycine; XTP; itaconate; estriol; etiocholanolone; D-ornithine; D-arginine; ADP-glucose; ADP-mannose; D-ribulose; creatinine; glucose-1,6-bisphosphate; hyodeoxycholate; glycodeoxycholate; L-iduronic acid; 4-nitrophenyl-phosphate; 5-L-gamma-glutamyl; agmatine; D-glucitol; G00022; G00032; G00086; N-acetyl-D-mannosamine; orotate; pyridoxal-phosphate; spermine dialdehyde; xanthurenate; homovanillate; G00040; G00079; G00082; G00083; V3(NeuAc)2-Gb5Cer; n5m2masn; coproporphyrin I; coproporphyrin III; gpi_sig; dgpi_prot heparan sulfate; dem2emgacpail_prot heparan sulfate; glcnac-alpha-1,4-core 2; 3-deoxy-D-glycero-D-galacto-2-nonulosonic acid; eumelanin; core 5; core 7; core 8; mem2emgacpail_prot heparan sulfate; 4-hydroxy-all-trans-retinoate; m3gacpail_prot heparan sulfate; spermine; dolichol; glycogen; albumin; propanoate; butyrate; valeric acid; hexanoic acid; heptylic acid; octanoic acid; nonanoic acid; decanoic acid; undecylic acid; 2-phospho-D-glycerate; 5-hydroxyindoleacetate; 3-ureidopropionate; phosphocholine; L-cystathionine; dCMP; dimethylglycine; ethanolamine-phosphate; sn-glycerol-3-PC; glyceraldehyde; guanidinoacetate; homocysteine; isocitrate; 4-hydroxy-2-quinolinecarboxylic acid; L-2-aminoadipate; kynurenine; PEP; quinolinate; xanthosine-5-phosphate; xanthosine; 3-phospho-D-glycerate; 3-hydroxyanthranilate; UDP-glucuronate; 3-hydroxy-L-kynurenine; nicotinate ribonucleotide; orotidine-5-phosphate; sn-glycerol-3-phosphate; argininosuccinate; O-acetylcarnitine; O-propanoylcarnitine; (6Z,9Z)-octadecadienoylcarnitine; octadecenoylcarnitine(5); stearoylcarnitine; L-palmitoylcarnitine; palmitoleoyl-carnitine; 3-Methyl-Thio-Propionate; biomass; chenodiol; LacCer pool; Chylomicron Lipoprotein; steroids; xenobiotics; arachidonate derivatives; 1,2-diacylglycerol-LD-PC pool; N-formyl-L-glutamate; alpha-muricholic acid; beta-muricholic acid; dehydrocholic acid; tauro-alpha-muricholic acid; omega-muricholic acid.

Boundary reactions, extracellular, both ways: taurohyocholic acid; glycohyocholic acid; glycohyodeoxycholic acid; glycodehydrocholic acid; hyocholic acid; tauro-omega-muricholic acid; tauro-beta-muricholic acid; murideoxycholic acid; taurodehydrocholic acid; tauro-hyodeoxycholic acid; 8,9-EET; 12(S)-HPETE; 15(S)-HPETE; 15-keto-prostaglandin F2alpha; 21-hydroxypregnenolone; 2-oxoadipate; 4-hydroxyphenyllactate; 3-hydroxyisobutyrate; hydracrylate; 3-(3-Hydroxy-Phenyl)Propionate Hydroxy Derivative Glucuronide; 3-Methylhistidine; 3-ureidoisobutyrate; 4-acetamidobutanoate; gamma-butyrobetaine; dihydrothymine; 5,6-Dihydrouracil; 5(S)-HPETE; provitamin D3; Acetyl-Glycine; Acetyl-L-Lysine; N-acetylornithine; Acetyl-Threonine; adipic acid; 2-hydroxyadipic acid; SAM; 19-Hydroxyandrost-4-Ene-3,17-Dione; O-Arachidonoyl Ethanolamine; biliverdin; (S)-2-aminobutanoate; N-acetylmethionine; 13(S)-HPODE; 5(S)-HETE; prostaglandin J2; lipoxin A4; lipoxin B4; anandamide; 5,6-EET; 11,12-EET; 14,15-EET; 9(10)-EpOME; 12(13)-EpOME; 6-oxo-prostaglandin F1alpha; 5beta-cholestane-3alpha,7alpha,12alpha,24s,25-pentol; 8-Dehydrocholesterol; N-acetyl-L-alanine; N-acetyl-L-asparagine; 3-hydroxyisovaleric acid; 3-O-methyldopa; 6-trans-LTB4; 15(S)-HETrE; (11Z,14Z)-eicosadienoic acid; 15-deoxy-delta-12,14-PGD2; androsterone sulfate; 5,12,20-TriHETE; 15(S)-HEPE; leukotriene B5; 14,15-DiHETE; cortisone; C12:0-Ethanolamide, Didecanoyl Ethanolamide; Dihomo-Gamma-Linolenoyl Ethanolamide; Docosahexaenoyl Ethanolamide; Docosatetraenoyl Ethanolamide (22:4, Delta 7, 10, 13, 16); dodecanedioic acid; (9E)-octadecenoylcarnitine; N-formimino-L-glutamate; methylmalonate; Heptadecanoyl Thanolamide (C17:0); Hexadecenoyl Ethanolamide, C16:1-Ethanolamide (Delta 9); Hexadecanediocacid; homogentisate; homocarnosine; Homocitrulline; hexanoyl-CoA; 20-COOH-LTB4; 20-OH-LTB4; Linoleoyl Ethanolamide; linoleic-carnitine; L-pipecolate; lathosterol; 1-Arachidonoyl Glycerol; 1-Linoleoylglycerol; 1-Oleoylglycerol; 1-Palmitoylglycerol; 1-Stearoylglycerol; (R)-mevalonate; inositol-1-phosphate; N-acetyl-L-aspartate; N-(omega)-hydroxyarginine; Oleoyl Ethanolamide; 1-Arachidonoylglycerophosphoinositol; 1-Palmitoylglycerophosphoinositol; 1-Stearoylglycerophosphoinositol; 2-Linoleoylglycerophosphocholine; 2-Oleoylglycerophosphocholine; 2-Palmitoylglycerophosphocholine; 2-Stearoylglycerophosphocholine; 1-Arachidonoyl-Glycero-3-Phosphocholine; 1-Docosahexaenoylglycerophosphocholine; 1-Eicosadienoylglycerophosphocholine (Delta 11,14); 1-Eicosatrienoylglycerophosphocholine (Delta 11, 14, 17); 1-Heptadecanoylglycerophosphocholine; 1-Linoleoylglycerophosphocholine (Delta 9,12); 1-Myristoylglycerophosphocholine; 1-Pentadecanoylglycerophosphocholine, Sn1-Lpc (15:0); 1-Octadeca-Trienoylglycerophosphocholine, Sn1-Lpc (18:3, Delta 9, 12, 15); 1-Octadeca-Trienoylglycerophosphocholine, Sn1-Lpc (18:3, Delta 6, 9, 12); 1-Nonadecanoylglycerophosphocholine, Sn1-Lpc (19:0); 1-Eicosenoylglycerophosphocholine (Delta 11) ,Sn1-Lpc (20:1); 1-Dihomo-Linolenoylglycerophosphocholine (20:3, Delta 8, 11, 14), Lysopc A C20:3; 1-Eicosatetraenoylglycerophosphocholine (Delta 8, 11, 14, 17), Sn1-Lpc (20:4); 1-Eicosapentenoylglycerophosphocholine (Delta 5, 8, 11, 14, 17), Sn1-Lpc (20:5); 1-Docosatetraenoylglycerophosphocholine (Delta 7, 10, 13, 16), Sn1-Lpc (22:4); 1-Docosapentenoylglycerophosphocholine (Delta 7, 10, 13, 16, 19), Sn1-Lpc (22:5)-W3; 1-Docosapentenoylglycerophosphocholine (Delta 4, 7, 10, 13, 16), Sn1-Lpc (22:5)-W6; 1-Docosahexenoylglycerophosphocholine (Delta 4, 7, 10, 13, 16, 19), Sn1-Lpc (22:6); 1-Lignocericylglycerophosphocholine (24:0), Lysopc A C24; Lysopc A C26:1 (Delta 5); Lysopc A C28:0; Lysopc A C28:1 (Delta 5); 1-Oleoylglycerophosphocholine (Delta 9); 1-Palmitoylglycerophosphocholine; 1-Palmitoleoylglycerophosphocholine (Delta 9); 1-Stearoylglycerophosphocholine; L-hydroxylysine; 1-Didecanoylglycerophosphoethanolamine (C12:0 Pe); 1-Tridecanoylglycerophosphoethanolamine (C13:0 Pe); 1-Myristoylglycerophosphoethanolamine (C14:0 Pe); 1-Pentadecanoylglycerophosphoethanolamine (C15:0 Pe); 1-Hexadecenoylglycerophosphoethanolamine (C16:1 Pe, Delta 9); 1-Heptadecanoylglycerophosphoethanolamine (C17:0 Pe); 1-Eicosatrienoylglycerophosphoethanolamine (Delta 11, 14, 17), Lpe (20:3); 1-Docosatetraenoyglycerophosphoethanolamine (22:4, Delta 7, 10, 13, 16); 1-Docosahexenoylglyceroethanolamine (Delta 4, 7, 10, 13, 16, 19), Lpe (22:6); 2-Linoleoylglycerophosphoethanolamine; 1-Arachidonoyl-Sn-Glycero-3-Phosphoethanolamine; 1-Dihomo-Linolenoylglycerophosphoethanolamine (20:3, Delta 8, 11, 14); 1-Linoleoylglycerophosphoethanolamine (Delta 9,12); Pentadecanoyl Thanolamide (C15:0); 1-Oleoylglycerophosphoethanolamine (Delta 9); 1-Palmitoylglycerophosphoethanolamine.

Boundary reactions, extracellular, both ways: 1-Stearoylglycerophosphoethanolamine; Palmitoylethanolamide; saccharopine; sebacic acid; Sm (D18:0/24:1), Sphingomyelin; Sm (D18:1/14:0), Sphingomyelin; Sm (D18:1/15:0), Sphingomyelin; Sm (D18:1/16:0), Sphingomyelin; Sm (D18:1/16:1), Sphingomyelin; Sm (D18:1/17:0), Sphingomyelin; Sm (D18:1/18:0), Sphingomyelin; Sm (D18:1/18:1), Sphingomyelin; Sm (D18:1/20:0), Sphingomyelin; Sm (D18:1/20:1), Sphingomyelin; Sm (D18:1/21:0), Sphingomyelin; Sm (D18:1/22:0), Sphingomyelin; Sm (D18:1/22:1), Sphingomyelin; Sm (D18:1/23:0), Sphingomyelin; Sm (D18:0/24:0), Sphingomyelin; Sm (D18:0/25:0), Sphingomyelin; Stearoyl Ethanolamide; suberic acid; cia-5,8, tetradecadienoic acid; C14:0-Ethanolamide, Tetradecanoyl Ethanolamide; threonate; N6,N6,N6-trimethyl-L-lysine; Tridecanoyl Thanolamide (C13:0); tetradecenoylcarnitine(5); thromboxane B2; urocanate; 20-HETE; 1-Vaccenoyl-Cholesterol, Cholesterol-Ester (18:1, Delta 11); 1-Linoleoyl-Cholesterol, Cholesterol-Ester (18:2, Delta 9, 12); 1-Gamma-Linolenoyl-Cholesterol, Cholesterol-Ester (18:3, Delta 6, 9, 12); Cholesteryl Arachidonate, Cholesterol-Ester (20:4, Delta 5,8,11,14); cholesteryl (5Z,8Z,11Z,14Z,17Z)-eicosapentaenoate; Cholesteryl Docosahexanoate, Cholesterol-Ester (22:6, Delta 4,7,10,13,16,19); Acetyl Isoleucine (Chemspider Id: 9964364); N-Acetylleucine; Acetylhomoserine; 3-(3-Hydroxy-Phenyl)Propionate; 3-methoxytyramine; 5-aminolevulinate; D-Arabitol; N-acetyl-L-glutamate; allantoin; cis-gondoic acid; lauric acid; Glycerol 2-Phosphate; glycolate; L-cysteate; OAA; phenylacetate; Phenyllactate; 3-phosphoserine; (9E)-tetradecenoic acid; 3-hydroxycinnamic acid; hippurate; benzoate; P-Cresol; P-Cresol Sulfate; Indoxyl Sulfate; normetanephrine; 16alpha-hydroxyestrone; retinal; maltotetraose; L-Prolinylglycine; dihydrobiopterin; tetrahydrobiopterin; Alanyl-Arginyl-Cysteine; Alanyl-Arginyl-Glycine; Alanyl-Asparaginyl-Leucine; Alanyl-Glycyl-Lysine; Alanyl-Histidyl-Alanine; Alanyl-Lysine-Threonine; Arginyl-Alanyl-Alanine; Arginyl-Alanine-Phenylalanine; Arginyl-Alanyl-Threonine; Arginyl-Arginine; Arginyl-Arginyl-Lysine; Arginyl-Arginyl-Metheonine; Arginyl-Cystinyl-Glycine; Arginyl-Cystinyl-Serine; Arginyl-Glutamyl-Glutamate; Arginyl-Glutamyl-Proline; Arginyl-Glycyl-Glycine; Arginyl-Histidyl-Threonine; Arginyl-Leucyl-Phenylalanine; Arginyl-Lysyl-Aspartate; Arginyl-Phenylalanine-Arginine; Arginyl-Prolyl-Methionine; Arginyl-Prolyl-Threonine; Arginyl-Seryl-Serine; Arginyl-Tyrosyl-Valine; Arginyl-Valyl-Cysteine; Arginyl-Valyl-Tryptophan; Asparaginyl-Asparaginyl-Arginine; Asparaginyl-Cysteinyl-Cysteine; Asparaginyl-Methionyl-Proline; Asparaginyl-Phenylalanyl-Aspartate; Asparaginyl-Phenylalanyl-Cysteine; Asparaginyl-Tyrosyl-Glycine; Asparaginyl-Tyrosyl-Phenylalanine; Asparaginyl-Tyrosyl-Threonine; Aspartyl-Alanyl-Arginine; Aspartyl-Asparaginyl-Glutamate; Aspartyl-Glutamate; Aspartyl-Glutamyl-Proline; Aspartyl-Glutamyl-Tryptophan; Aspartyl-Histidyl-Cysteine; Aspartyl-Histidyl-Proline; Aspartyl-Lysyl-Glutamate; Aspartyl-Lysyl-Histidine; Aspartyl-Methionyl-Aspartate; Aspartyl-Prolyl-Lysine; Aspartyl-Valyl-Asparagine; Cystyl-Asparaginyl-Methionine; Cystyl-Aspartyl-Phenylalanine; Cystyl-Cysteine; Cystyl-Glutaminyl-Methionine; Cystyl-Glutamyl-Histidine; Cystyl-Glutamyl-Tryptophan; Cystyl-Leucyl-Threonine; Cystyl-Seryl-Methionine; Cystyl-Tyrosyl-Asparagine; Glutaminyl-Asparaginyl-Glutamine; Glutaminyl-Histidyl-Histidine; Glutaminyl-Histidyl-Lysine; Glutaminyl-Lysyl-Lysine; Glutaminyl-Lysyl-Tryptophan; Glutaminyl-Prolyl-Glutamate; Glutaminyl-Tryptophanyl-Glutamate; Glutaminyl-Tyrosyl-Leucine; Glutamyl-Arginyl-Leucine; Glutamyl-Asparaginyl-Leucine; Glutamyl-Glutamate; Glutamyl-Isoleucyl-Lysine; Glutamyl-Leucine; Glutamyl-Methionine; Glutamyl-Methioninyl-Histidine; Glutamyl-Threonine; Glutamyl-Threonyl-Lysine; Glutamyl-Tryptophanyl-Alanine; Glycyl-Histidyl-Asparagine; Glycyl-Histidyl-Lysine; Glycyl-Lysyl-Cysteine; Glycyl-Lysyl-Phenylalanine; Glycyl-Tyrosyl-Lysine; Glycyl-Valyl-Histidine; Histidyl-Arginyl-Cysteine.

Subsystem: Exchange/demand reactions